Organism: Qipengyuania marisflavi. Proteins placed by automatic annotation (unreviewed entries).

Sub-pathway: biotin from 7,8-diaminononanoate
Step 2 of 2: biotin synthase (EC 2.8.1.6). Genes: bioB (FEV51_00365, A0A5S3P877)
  (4R,5S)-dethiobiotin + (sulfur carrier)-SH + 2 reduced [2Fe-2S]-[ferredoxin] + 2 S-adenosyl-L-methionine = (sulfur carrier)-H + biotin + 2 5'-deoxyadenosine + 2 L-methionine + 2 oxidized [2Fe-2S]-[ferredoxin] [RHEA:22060]

Pathway: biotin biosynthesis (cofactor biosynthesis) in Qipengyuania marisflavi.
